Pathway: Toll-like receptor signaling pathway - Drosophila sechellia
KEGG pathway dse04620
Organism: Drosophila sechellia (Eukaryotes > Animals > Insects > Diptera)
The steps and any description are KEGG's general ones. This genome's genes are matched to them by orthology.
Class: Organismal Systems > Immune system

Interactions and regulation (reference wiring, genes placed by orthology):
RhoL group (RhoL, Rac1, Rac2, Mtl) activates Pi3K92E/Pi3K21B.
Pi3K92E/Pi3K21B indirectly activates Akt.
Akt indirectly activates Rel.
Myd88 activates Fadd and the complex of pll + tub.
Fadd activates Dredd.
The complex of pll + tub activates Traf6.
Traf6 activates Tak1/Takl1.
Tak1/Takl1 activates IKKbeta, lic and Mkk4/hep by phosphorylation.
IKKbeta phosphorylates cact.
cact inhibits Rel.
Mkk4/hep phosphorylates bsk.
bsk phosphorylates Jra.
lic phosphorylates p38c/p38a/p38b.
p38c/p38a/p38b activates Jra.
Myd88 activates Traf6.
IKKbeta activates Rel.
Traf6 activates Tak1/Takl1.
Dsor1 phosphorylates rl.
rl activates Jra.
Myd88 activates pll.
tub binds Traf6.
tub activates pll by phosphorylation.

Genes:
RhoL (6607106): LOW QUALITY PROTEIN: ras-like GTP-binding protein RhoL [K04392]
Rac1 (6610295): ras-related protein Rac1 [K04392]
Rac2 (6611146): ras-related protein Rac2 [K04392]
Mtl (6621686): ras-related C3 botulinum toxin substrate 1 [K04392]
Pi3K92E (6619237): phosphatidylinositol 4,5-bisphosphate 3-kinase catalytic subunit delta isoform [K00922; EC 2.7.1.153]
Pi3K21B (6621105): phosphatidylinositol 3-kinase regulatory subunit gamma isoform X1 [K02649]
Akt (6606164): RAC serine/threonine-protein kinase [K04456; EC 2.7.11.1]
Myd88 (6608336): myeloid differentiation primary response protein MyD88 [K04729]
Fadd (6607373): fas-associated death domain protein [K02373]
Dredd (6615883): caspase-8 isoform X1 [K04398; EC 3.4.22.61]
tub (6613818): protein Tube [K04733; EC 2.7.11.1]
pll (6617161): serine/threonine-protein kinase pelle [K04730; EC 2.7.11.1]
Traf6 (6620179): TNF receptor-associated factor 6 [K03175; EC 2.3.2.27]
Tab2 (6609916): putative mediator of RNA polymerase II transcription subunit 12 isoform X1 [K04404]
Tak1 (6615141): mitogen-activated protein kinase kinase kinase 7 isoform X1 [K04427; EC 2.7.11.25]
Takl1 (6619218): putative mitogen-activated protein kinase kinase kinase 7-like [K04427; EC 2.7.11.25]
IKKbeta (6606172): inhibitor of nuclear factor kappa-B kinase subunit beta [K07209; EC 2.7.11.10]
cact (6613688): NF-kappa-B inhibitor cactus isoform X1 [K04734]
Rel (6607161): nuclear factor NF-kappa-B p110 subunit [K02580]
Dsor1 (6620447): dual specificity mitogen-activated protein kinase kinase dSOR1 isoform X1 [K04368; EC 2.7.12.2]
rl (6620522): mitogen-activated protein kinase ERK-A isoform X1 [K04371; EC 2.7.11.24]
lic (6618621): dual specificity mitogen-activated protein kinase kinase 6 [K04432; EC 2.7.12.2]
Mkk4 (6607241): dual specificity mitogen-activated protein kinase kinase 4 [K04430; EC 2.7.12.2]
hep (6618620): dual specificity mitogen-activated protein kinase kinase hemipterous isoform X1 [K04431; EC 2.7.12.2]
p38c (6607690): putative mitogen-activated protein kinase 14C [K04441; EC 2.7.11.24]
p38a (6607691): mitogen-activated protein kinase p38a [K04441; EC 2.7.11.24]
p38b (6611191): mitogen-activated protein kinase p38b [K04441; EC 2.7.11.24]
bsk (6611938): stress-activated protein kinase JNK [K04440; EC 2.7.11.24]
Jra (6608460): LOW QUALITY PROTEIN: transcription factor AP-1 [K04448]
IKKepsilon (6618180): serine/threonine-protein kinase TBK1 [K05410; EC 2.7.11.10]
